One subsystem of EMBL GEMs Hyphomicrobium denitrificans ATCC 51888, a genome-scale metabolic model of Hyphomicrobium denitrificans ATCC 51888: 62 reactions and 4 genes.
The model file names no subsystems; reactions are grouped by the subsystem or pathway that their identifiers have in BiGG, VMH, KEGG or MetaCyc, so a group may be only a fragment of its pathway.

1. LalaDgluMdap (tripeptide) transport via diffusion (extracellular to periplasm)
   L-alanine-D-glutamate-meso-2,6-diaminoheptanedioate [extracellular space] <=> L-alanine-D-glutamate-meso-2,6-diaminoheptanedioate [periplasm]

2. Acetate transport via diffusion (extracellular to periplasm)
   Acetate [extracellular space] <=> Acetate [periplasm]
   Genes: WP_013216694.1 or WP_013217327.1

3. Alpha-ketoglutarate transport via diffusion (extracellular to periplasm)
   2-Oxoglutarate [extracellular space] <=> 2-Oxoglutarate [periplasm]

4. D-alanyl-D-alanine (DalaDala) transport via diffusion (extracellular to periplasm)
   D-Alanyl-D-alanine [extracellular space] <=> D-Alanyl-D-alanine [periplasm]

5. GlcNAc-anhMurNAc transport via diffusion (extracellular to periplasm)
   N-Acetyl-D-glucosamine(anhydrous)N-Acetylmuramic acid [extracellular space] <=> N-Acetyl-D-glucosamine(anhydrous)N-Acetylmuramic acid [periplasm]

6. Arsenite transport via diffusion (extracellular to periplasm)
   Arsenite [extracellular space] <=> Arsenite [periplasm]

7. Butyrate transport via diffusion (extracellular to periplasm)
   Butyrate (n-C4:0) [extracellular space] <=> Butyrate (n-C4:0) [periplasm]
   Genes: WP_013216694.1 or WP_013217327.1

8. Calcium (Ca+2) transport via diffusion (extracellular to periplasm), EC 3.6.3.8
   Calcium [extracellular space] <=> Calcium [periplasm]
   Genes: WP_013216694.1 or WP_013217327.1

9. Cadmium (Cd+2) transport via diffusion (extracellular to periplasm)
   Cadmium [extracellular space] <=> Cadmium [periplasm]
   Genes: WP_013216694.1 or WP_013217327.1

10. Chloride (Cl-1) transport via diffusion (extracellular to periplasm)
   Chloride [extracellular space] <=> Chloride [periplasm]
   Genes: WP_013216694.1 or WP_013217327.1

11. CO2 transport via diffusion (extracellular to periplasm)
   CO2 [extracellular space] <=> CO2 [periplasm]
   Genes: WP_013216694.1 or WP_013217327.1

12. Cobalt (Co+2) transport via diffusion (extracellular to periplasm)
   Co2+ [extracellular space] <=> Co2+ [periplasm]
   Genes: WP_013216694.1 or WP_013217327.1

13. Copper (Cu+2) transport via diffusion (extracellular to periplasm)
   Cu2+ [extracellular space] <=> Cu2+ [periplasm]
   Genes: WP_013216694.1 or WP_013217327.1

14. Copper (Cu+1) transport via diffusion (extracellular to periplasm)
   Cu+ [extracellular space] <=> Cu+ [periplasm]
   Genes: WP_013216694.1 or WP_013217327.1

15. Decanoate transport via diffusion (extracellular to periplasm)
   Decanoate (n-C10:0) [extracellular space] <=> Decanoate (n-C10:0) [periplasm]

16. Ethanesulfonate transport via diffusion (extracellular to periplasm)
   Ethanesulfonate [extracellular space] <=> Ethanesulfonate [periplasm]
   Genes: WP_013216694.1 or WP_013217327.1

17. Ethanol transport via diffusion (extracellular to periplasm)
   Ethanol [extracellular space] <=> Ethanol [periplasm]
   Genes: WP_013216694.1 or WP_013217327.1

18. Iron (II) transport via diffusion (extracellular to periplasm)
   Fe2+ [extracellular space] <=> Fe2+ [periplasm]
   Genes: WP_013216694.1 or WP_013217327.1

19. Iron (III) transport via diffusion (extracellular to periplasm)
   Fe3+ [extracellular space] <=> Fe3+ [periplasm]
   Genes: WP_013216694.1 or WP_013217327.1

20. Formamide transport via diffusion extracellular to periplasm
   Formamide [extracellular space] <=> Formamide [periplasm]

21. Formate transport via diffusion (extracellular to periplasm)
   Formate [extracellular space] <=> Formate [periplasm]
   Genes: WP_013216694.1 or WP_013217327.1

22. L-fucose transport via diffusion (extracellular to periplasm)
   L-Fucose [extracellular space] <=> L-Fucose [periplasm]

23. D-galacturonate transport via diffusion (extracellular to periplasm)
   D-Galacturonate [extracellular space] <=> D-Galacturonate [periplasm]
   Genes: WP_013216694.1 or WP_013217327.1

24. D-gluconate transport via diffusion (extracellular to periplasm)
   D-Gluconate [extracellular space] <=> D-Gluconate [periplasm]

25. Glucose transport via diffusion (extracellular to periplasm)
   D-Glucose [extracellular space] <=> D-Glucose [periplasm]
   Genes: WP_013216040.1

26. D-glucuronat transport via diffusion (extracellular to periplasm)
   D-Glucuronate [extracellular space] <=> D-Glucuronate [periplasm]
   Genes: WP_013216694.1 or WP_013217327.1

27. Glycerol transport via diffusion (extracellular to periplasm)
   Glycerol [extracellular space] <=> Glycerol [periplasm]
   Genes: WP_013216040.1 or WP_013216694.1 or WP_013217327.1

28. H2O transport via diffusion (extracellular to periplasm)
   H2O [extracellular space] <=> H2O [periplasm]
   Genes: WP_013216409.1 or WP_013216694.1 or WP_013217327.1 (can also be spontaneous)

29. Hydrogen transport via diffusion (extracellular to periplasm)
   H2 [extracellular space] <=> H2 [periplasm]
   Genes: WP_013216694.1 or WP_013217327.1

30. 3-hydroxycinnamic acid transport via diffusion (extracellular to periplasm)
   3-hydroxycinnamic acid [extracellular space] <=> 3-hydroxycinnamic acid [periplasm]

31. Proton transport via diffusion (extracellular to periplasm)
   H+ [extracellular space] <=> H+ [periplasm]
   Genes: WP_013216694.1 or WP_013217327.1

32. Hypoxanthine transport via diffusion (extracellular to periplasm)
   Hypoxanthine [extracellular space] <=> Hypoxanthine [periplasm]
   Genes: WP_013216694.1 or WP_013217327.1

33. L-isoleucine transport via diffusion (extracellular to periplasm)
   L-Isoleucine [extracellular space] <=> L-Isoleucine [periplasm]
   Genes: WP_013216694.1 or WP_013217327.1

34. Isethionate transport via diffusion (extracellular to periplasm)
   Isethionic acid [extracellular space] <=> Isethionic acid [periplasm]
   Genes: WP_013216694.1 or WP_013217327.1

35. Potassium transport via diffusion (extracellular to periplasm)
   Potassium [extracellular space] <=> Potassium [periplasm]
   Genes: WP_013216694.1 or WP_013217327.1

36. L-alanyl-D-glutamate transport via diffusion (extracellular to periplasm)
   L-alanine-D-glutamate [extracellular space] <=> L-alanine-D-glutamate [periplasm]

37. L-leucine transport via diffusion (extracellular to periplasm)
   L-Leucine [extracellular space] <=> L-Leucine [periplasm]
   Genes: WP_013216694.1 or WP_013217327.1

38. Methanol transport via diffusion (extracellular to periplasm)
   Methanol [extracellular space] <=> Methanol [periplasm]
   Genes: WP_013216694.1 or WP_013217327.1

39. Magnesium (Mg+2) transport via diffusion (extracellular to periplasm)
   Magnesium [extracellular space] <=> Magnesium [periplasm]
   Genes: WP_013216694.1 or WP_013217327.1

40. Manganese (Mn+2) transport via diffusion (extracellular to periplasm)
   Mn2+ [extracellular space] <=> Mn2+ [periplasm]
   Genes: WP_013216694.1 or WP_013217327.1

41. Molybdate transport via diffusion (extracellular to periplasm)
   Molybdate [extracellular space] <=> Molybdate [periplasm]
   Genes: WP_013216694.1 or WP_013217327.1

42. Methanesulfonate transport via diffusion (extracellular to periplasm)
   Methanesulfonate [extracellular space] <=> Methanesulfonate [periplasm]
   Genes: WP_013216694.1 or WP_013217327.1

43. Sodium transport via diffusion (extracellular to periplasm)
   Sodium [extracellular space] <=> Sodium [periplasm]
   Genes: WP_013216694.1 or WP_013217327.1

44. Ammonia transport via diffusion (extracellular to periplasm)
   Ammonium [extracellular space] <=> Ammonium [periplasm]
   Genes: WP_013216694.1 or WP_013217327.1 (can also be spontaneous)

45. Nickel transport via diffusion (extracellular to periplasm)
   Nickel [extracellular space] <=> Nickel [periplasm]
   Genes: WP_013216694.1 or WP_013217327.1

46. Nitrite transport via diffusion (extracellular to periplasm)
   Nitrite [extracellular space] <=> Nitrite [periplasm]
   Genes: WP_013216694.1 or WP_013217327.1

47. Nitrate transport via diffusion (extracellular to periplasm)
   Nitrate [extracellular space] <=> Nitrate [periplasm]
   Genes: WP_013216694.1 or WP_013217327.1

48. Octanoate transport via diffusion (extracellular to periplasm)
   Octanoate (n-C8:0) [extracellular space] <=> Octanoate (n-C8:0) [periplasm]

49. Phosphate transport via diffusion (extracellular to periplasm)
   Phosphate [extracellular space] <=> Phosphate [periplasm]
   Genes: WP_013216694.1 or WP_013217327.1

50. Propionate transport via diffusion
   Propionate (n-C3:0) [extracellular space] <=> Propionate (n-C3:0) [periplasm]
   Genes: WP_013216694.1 or WP_013217327.1

51. 3-phenylpropionate transport via diffusion (extracellular to periplasm)
   Phenylpropanoate [extracellular space] <=> Phenylpropanoate [periplasm]

52. L-Prolinylglycine transport via diffusion (extracellular to periplasm)
   L-Prolinylglycine [extracellular space] <=> L-Prolinylglycine [periplasm]

53. Putrescine transport via diffusion (extracellular to periplasm)
   Putrescine [extracellular space] <=> Putrescine [periplasm]

54. Pyruvate transport via diffusion (extracellular to periplasm)
   Pyruvate [extracellular space] <=> Pyruvate [periplasm]
   Genes: WP_013216694.1 or WP_013217327.1

55. Ribose transport via diffusion (extracellular to periplasm)
   D-Ribose [extracellular space] <=> D-Ribose [periplasm]

56. Shikimate transport via diffusion (extracellular to periplasm)
   Shikimate [extracellular space] <=> Shikimate [periplasm]

57. Sulfite transport via diffusion (extracellular to periplasm)
   Sulfite [extracellular space] <=> Sulfite [periplasm]
   Genes: WP_013216694.1 or WP_013217327.1

58. Sulfate transport via diffusion (extracellular to periplasm)
   Sulfate [extracellular space] <=> Sulfate [periplasm]
   Genes: WP_013216694.1 or WP_013217327.1

59. D-tartrate transport via diffusion (extracellular to periplasm)
   D-tartrate [extracellular space] <=> D-tartrate [periplasm]

60. Taurine transport via diffusion (extracellular to periplasm)
   Taurine [extracellular space] <=> Taurine [periplasm]
   Genes: WP_013216694.1 or WP_013217327.1

61. Thiosulfate transport via diffusion (extracellular to periplasm)
   Thiosulfate [extracellular space] <=> Thiosulfate [periplasm]
   Genes: WP_013216694.1 or WP_013217327.1

62. Zinc (Zn+2) transport via diffusion (extracellular to periplasm)
   Zinc [extracellular space] <=> Zinc [periplasm]
   Genes: WP_013216694.1 or WP_013217327.1

Genes: WP_013216694.1, WP_013217327.1, WP_013216040.1, WP_013216409.1

Subsystem: Transport, Outer Membrane Porin